A KEGG organism pathway
Organism: Chrysoperla carnea (Eukaryotes > Animals > Insects > other Insecta)
Derived from the reference map by orthology, which does not show that the pathway is active here.

Reaction sequence 1
1) [Protein]-L-serine => (Xyl)1 (Ser)1. UDP-D-xylose + [Protein]-L-serine <=> UDP + G00154 (R05925, EC 2.4.2.26). Catalysed by protein xylosyltransferase: oxt (123297580).
2) (Xyl)1 (Ser)1 => (Gal)1 (Xyl)1 (Ser)1. UDP-D-galactose + G00154 <=> UDP + G00155 (R05926, EC 2.4.1.133). Catalysed by xylosylprotein 4-beta-galactosyltransferase: beta4GalT7 (123304459).
3) (Gal)1 (Xyl)1 (Ser)1 => (Gal)2 (Xyl)1 (Ser)1. UDP-D-galactose + G00155 <=> UDP + G00156 (R05927, EC 2.4.1.134). Catalysed by galactosylxylosylprotein 3-beta-galactosyltransferase: beta3GalTII (123293455).
4) (Gal)2 (Xyl)1 (Ser)1 => (Gal)2 (GlcA)1 (Xyl)1 (Ser)1. UDP-D-glucuronate + G00156 <=> UDP + G00157 (R05928, EC 2.4.1.135). Catalysed by galactosylgalactosylxylosylprotein 3-beta-glucuronosyltransferase 3: GlcAT-I (123291724), 123302164.

Reaction sequence 2
1) (Gal)2 (GlcA)1 (Xyl)1 (Ser)1 => (Gal)2 (GlcA)1 (GlcNAc)1 (Xyl)1 (Ser)1. UDP-N-acetyl-D-glucosamine + G00157 <=> UDP + G00162 (R05930, EC 2.4.1.223). Catalysed by alpha-1,4-N-acetylglucosaminyltransferase EXTL3: botv (123293883).
2) (Gal)2 (GlcA)1 (GlcNAc)1 (Xyl)1 (Ser)1 => (Gal)2 (GlcA)2 (GlcNAc)1 (Xyl)1 (Ser)1. UDP-D-glucuronate + G00162 <=> UDP + G00163 (R05935, EC 2.4.1.225). Catalysed by glucuronyl/N-acetylglucosaminyl transferase EXT1: ttv (123302491); glucuronyl/N-acetylglucosaminyl transferase EXT2: sotv (123299680).
3) (Gal)2 (GlcA)2 (GlcNAc)1 (Xyl)1 (Ser)1 => (Gal)2 (GlcA)2 (GlcNAc)2 (Xyl)1 (Ser)1. UDP-N-acetyl-D-glucosamine + G00163 <=> UDP + G00164 (R05936, EC 2.4.1.224). Catalysed by alpha-1,4-N-acetylglucosaminyltransferase EXTL3: botv.

Further reactions
* G00164 + UDP-D-glucuronate <=> G00165 + UDP (R10138, EC 2.4.1.225). Catalysed by glucuronyl/N-acetylglucosaminyl transferase EXT1: ttv; glucuronyl/N-acetylglucosaminyl transferase EXT2: sotv.
* G00165 + UDP-N-acetyl-D-glucosamine <=> G13062 + UDP (R10139, EC 2.4.1.224). Catalysed by glucuronyl/N-acetylglucosaminyl transferase EXT1: ttv; glucuronyl/N-acetylglucosaminyl transferase EXT2: sotv.

Other genes on the map
* Hsepi (123295251): D-glucuronyl C5-epimerase B [K01793; EC 5.1.3.17]
* Hs2st (123306062): heparin sulfate O-sulfotransferase [K02513; EC 2.8.2.-]
* Hs6st (123290491): heparan-sulfate 6-O-sulfotransferase 2 [K02514; EC 2.8.2.-]
* sfl (123304979): bifunctional heparan sulfate N-deacetylase/N-sulfotransferase [K02577; EC 3.5.1.-, 2.8.2.8]
* Hs3st-B (123296200): heparan sulfate glucosamine 3-O-sulfotransferase 6 [K07809; EC 2.8.2.30]
* Hs3st-A (123294993): heparan sulfate glucosamine 3-O-sulfotransferase 1 [K08104; EC 2.8.2.23]

The pathway described above: Glycosaminoglycan biosynthesis - heparan sulfate / heparin - Chrysoperla carnea
KEGG pathway ccrn00534
Class: Metabolism > Glycan biosynthesis and metabolism

Modules complete in this genome
* Glycosaminoglycan biosynthesis, linkage tetrasaccharide (M00057)
* Glycosaminoglycan biosynthesis, heparan sulfate backbone (M00059)
